Organism: Candidatus Tenderia electrophaga, genome GCA_001447805.1 (Gammaproteobacteria); 2 of 3 orthologous groups of one pathway present.

- LipA, Lipoate synthase (COG0320; EC 2.8.1.8): Tel_01860 (ALP51983.1, 314 aa), Tel_15075 (ALP54362.1, 322 aa)
- LipB, Lipoate-protein ligase B (COG0321; EC 2.3.1.181): Tel_15080 (ALP54363.1, 210 aa)
Not found in this genome: LplA (COG0095)

Pathway or system: Lipoate biosynthesis.
